# Integrated stress response (ISR) signaling pathway - Breoghania sp. L-A4
KEGG pathway brn04156
Organism: Breoghania sp. L-A4 (Prokaryotes > Bacteria > Alphaproteobacteria > Breoghania)
Projected from a reference pathway through KEGG orthologs, so not all of it need apply to this organism.
Class: Cellular Processes > Cell growth and death

## Genes
* htpG (D1F64_21415): molecular chaperone HtpG [K04079]
* D1F64_17160: tRNA-Met [K14230]
* D1F64_17580: tRNA-Met [K14230]
* D1F64_20930: tRNA-Met [K14230]
* groL (D1F64_04445): chaperonin GroEL [K04077; EC 5.6.1.7]
* D1F64_00140: gamma-glutamylcyclotransferase [K07232; EC 4.3.2.7]
